RNA processing > organelle machinery > RNA modification > C-to-U RNA editing > PPR-type RNA editing factor activities > RNA editing factor (AHG11)
Cenchrus purpureus, MapMan bin assignment (PLAZA 5.0)

Identifier: 16.11.3.3.4.19
Parent bin: RNA processing > organelle machinery > RNA modification > C-to-U RNA editing > PPR-type RNA editing factor activities

Genes assigned to this bin (2):
- GWHGAORA028324
- GWHGAORA052788
